Riboflavin biosynthesis in Tsukamurella conjunctivitidis

Class: Cofactor biosynthesis. Proteins placed by automatic annotation (unreviewed entries).

Sub-pathway: 2-hydroxy-3-oxobutyl phosphate from D-ribulose 5-phosphate
Step 1 of 1: 3,4-dihydroxy-2-butanone-4-phosphate synthase (EC 4.1.99.12); GTP cyclohydrolase II (EC 3.5.4.25). Genes: ribBA (FK530_07365, A0A5C5S405)
  D-ribulose 5-phosphate = (2S)-2-hydroxy-3-oxobutyl phosphate + formate + H(+) [RHEA:18457]
  GTP + 4 H2O = 2,5-diamino-6-hydroxy-4-(5-phosphoribosylamino)-pyrimidine + formate + 2 phosphate + 3 H(+) [RHEA:23704]

Sub-pathway: 5-amino-6-(D-ribitylamino)uracil from GTP
Step 2 of 4: diaminohydroxyphosphoribosylaminopyrimidine deaminase (EC 3.5.4.26); 5-amino-6-(5-phosphoribosylamino)uracil reductase (EC 1.1.1.193). Genes: ribD (FK530_07375, A0A5C5S4F4)
  2,5-diamino-6-hydroxy-4-(5-phosphoribosylamino)-pyrimidine + H2O + H(+) = 5-amino-6-(5-phospho-D-ribosylamino)uracil + NH4(+) [RHEA:21868]
  5-amino-6-(5-phospho-D-ribitylamino)uracil + NADP(+) = 5-amino-6-(5-phospho-D-ribosylamino)uracil + NADPH + H(+) [RHEA:17845]

Sub-pathway: riboflavin from 2-hydroxy-3-oxobutyl phosphate and 5-amino-6-(D-ribitylamino)uracil
Step 1 of 2: 6,7-dimethyl-8-ribityllumazine synthase (EC 2.5.1.78). Genes: ribH (FK530_07360, A0A5C5S337), ribH (FK530_07355, A0A5C5S4Y0)
  (2S)-2-hydroxy-3-oxobutyl phosphate + 5-amino-6-(D-ribitylamino)uracil = 6,7-dimethyl-8-(1-D-ribityl)lumazine + phosphate + 2 H2O + H(+) [RHEA:26152]
